Regulon: 676754416 targets
Species: Sisymbrium irio
Database: PlantRegMap
Method: promoter scan with the factor's binding motif, no further support

Genes with the motif in their promoter (270):
676742870, 676781200, 676750762, 676700910, 676787100, 676711872, 676752916, 676776982, 676756094, 676712266, 676717514, 676739316, 676703856, 676779110, 676716562, 676792550, 676783388, 676724450, 676723032, 676778352, 676735512, 676748296, 676728426, 676769366, 676749622,
676715654, 676765926, 676794576, 676725520, 676719994, 676777608, 676753636, 676772788, 676781328, 676754742, 676708196, 676751290, 676725722, 676746732, 676702030, 676735698, 676788954, 676731472, 676783758, 676775294, 676766300, 676777720, 676775376, 676751818, 676781726,
676751154, 676721006, 676709794, 676748424, 676725744, 676773358, 676722810, 676748864, 676749574, 676707560, 676757870, 676729080, 676760780, 676773598, 676773276, 676755700, 676747560, 676794644, 676770366, 676745344, 676773930, 676752752, 676707764, 676764712, 676764586,
676704864, 676790476, 676774746, 676761360, 676754520, 676709420, 676768244, 676730236, 676742922, 676716758, 676714418, 676788214, 676781910, 676715392, 676781106, 676785018, 676757258, 676770818, 676781620, 676704494, 676733694, 676761254, 676754140, 676742924, 676725712,
676721666, 676731470, 676725218, 676737134, 676695858, 676776668, 676750476, 676773312, 676715172, 676752102, 676701552, 676771954, 676794142, 676780224, 676735578, 676771578, 676728040, 676772808, 676721172, 676770220, 676730020, 676773220, 676791556, 676729638, 676791366,
676771758, 676752114, 676765822, 676722044, 676738986, 676762302, 676789424, 676740190, 676733294, 676780232, 676762306, 676728702, 676747028, 676771812, 676750122, 676706930, 676706906, 676722288, 676724518, 676779076, 676716206, 676742788, 676784976, 676750992, 676728246,
676731520, 676734058, 676779518, 676790656, 676767610, 676704522, 676742970, 676751454, 676708542, 676768236, 676751006, 676740924, 676756334, 676709200, 676706772, 676746262, 676780478, 676752156, 676777710, 676794096, 676724956, 676789250, 676724706, 676737100, 676761614,
676719124, 676772192, 676778120, 676754600, 676696422, 676747952, 676779612, 676721650, 676761472, 676762086, 676729462, 676768546, 676738660, 676769552, 676787064, 676718596, 676773218, 676709576, 676731816, 676719310, 676735910, 676704962, 676706566, 676742930, 676719130,
676743848, 676705690, 676769026, 676784264, 676789612, 676776776, 676785932, 676793462, 676705076, 676733538, 676728650, 676733788, 676768096, 676754386, 676718220, 676778092, 676730308, 676764938, 676720940, 676757104, 676727842, 676790746, 676777930, 676714680, 676776986,
676740018, 676727810, 676733514, 676767308, 676767374, 676786206, 676769648, 676771962, 676767932, 676783820, 676758412, 676707814, 676736398, 676742908, 676781164, 676791820, 676740662, 676741382, 676696578, 676729082, 676735628, 676786968, 676762524, 676769394, 676711476,
676751770, 676771340, 676717960, 676782346, 676765950, 676732662, 676747406, 676789852, 676757260, 676744852, 676759690, 676762594, 676720244, 676752168, 676713198, 676752148, 676772534, 676785048, 676776652, 676764084
